Protoheme biosynthesis in Pseudomonas syringae pv. pisi str. 1704B

Class: Porphyrin-containing compound metabolism. Proteins placed by automatic annotation (unreviewed entries).

Sub-pathway: protoheme from protoporphyrin-IX
Step 1 of 1: protoporphyrin ferrochelatase (EC 4.98.1.1); coproporphyrin ferrochelatase (EC 4.99.1.9). Genes: hemH (PSYPI_19421, F3GBI7)
  heme b + 2 H(+) = protoporphyrin IX + Fe(2+) [RHEA:22584]
  Fe-coproporphyrin III + 2 H(+) = coproporphyrin III + Fe(2+) [RHEA:49572]
